Organism: Equus caballus

Ligands in cell-cell communication lists:
1. GCG: listed by ConnectomeDB2025; inferred from the human pair; PMID 11738243, 9990065

Receptor: GLP2R